Organism: Sorghum bicolor
Source: MapMan bin assignment (PLAZA 5.0)

Geranylgeranyl reductase (2):
LOC8075711 LOC8085832

MapMan bin: Coenzyme metabolism > chlorophyll metabolism > chlorophyll biosynthesis > de novo phytyl-diphosphate biosynthesis
Identifier: 7.13.1.8
Parent bin: Coenzyme metabolism > chlorophyll metabolism > chlorophyll biosynthesis
Child terms with annotated genes: Coenzyme metabolism > chlorophyll metabolism > chlorophyll biosynthesis > de novo phytyl-diphosphate biosynthesis > geranylgeranyl reductase (CHLP) (2)
